EMBL GEMs Virgibacillus subterraneus CGMCC 1 7734: Exchange and demand reactions
Organism: Virgibacillus subterraneus CGMCC 1 7734
189 reactions.

Boundary reactions, extracellular space, both ways: D-Glucose; H2O; 2',3'-Cyclic AMP; 2',3'-Cyclic CMP; 2',3'-Cyclic GMP; 2',3'-Cyclic UMP; H+; 2-Phosphoglycolate; L-Leucine; 3'-AMP; 3'-cmp; 3'-GMP; 3-Methylbutanoic acid; 3-Oxoadipate; L-alanine-D-glutamate-meso-2,6-diaminoheptanedioate; 3'-UMP; 4-Hydroxybenzaldehyde; 4-Hydroxybenzoate; L-Alanine; 4-Hydroxy-L-threonine; Chloride; L-alanine-D-glutamate-meso-2,6-diaminoheptanedioate-D-alanine; 5-Methylthio-D-ribose; Dextrin; L-Arabinose; L Arabinitol; Acetoacetate; Acetaldehyde; N-Acetyl-D-glucosamine; Acetate; Choline; N-Acetylneuraminate; Phosphate; Riboflavin; Adenosine; Ammonium; L-Malate; D-Alanyl-D-alanine; L-Cysteine; D-Alanine; L-Glutamine; L-Threonine; L-Arginine; Cys-Gly; Maltose; N-Acetyl-D-glucosamine(anhydrous)N-Acetylmuramic acid; D Arabinose; Fe3+; L-Lysine; Ornithine; L-Ascorbate; L-Aspartate; Potassium; L-Proline; Methanol; R R 2 3 Butanediol; Butanol; Butyrate (n-C4:0); Benzaldehyde; Benzoate; Calcium; 1,5-Diaminopentane; Catechol; Citrate; L-Citrulline; Magnesium; Mn2+; Co2+; Zinc; Succinate; Formate; Oxalate; CO2; L-Carnitine; Cu2+; Cu+; O2; L-Glutamate; Cytidine; Deoxyadenosine; Decanoate (n-C10:0); Deoxycytidine; Dodecanoate (n-C12:0); 2-Dehydro-3-deoxy-D-gluconate; Dihydroxyacetone; D-Lactate; Deoxyribose; Deoxyuridine; D-Galacturonate; Hexadecanoate (n-C16:0); Hexadecenoate (n-C16:1); Octadecanoate (n-C18:0); Octadecenoate (n-C18:1); Tetradecanoate (n-C14:0); Ethanolamine; Ethanol; H2; Fe2+; D-Fructose; Fumarate; D-Galactose; D-Galactarate; Galactitol; Reduced glutathione; D-Gluconate; D Gluconate; D-Glucuronate; Beta-1,3/1,4-glucan (Barley, n=6, Glc beta1->3,4 Glc); Beta-1,3/1,4-glucan (Barley, n=4, Glc beta1->3,4 Glc); Glycerol 3-phosphate; Glycine betaine; Glycerol; Guanosine; Oxidized glutathione; Hydrogen peroxide; Guanine; Hydrogen sulfide; Protoheme; Hexanesulfonate; L-Histidine; 4-Hydroxyphenylacetate; 3-(3-hydroxy-phenyl)propionate; Hypoxanthine; Taurine; L-Isoleucine; Myo-Inositol; Alpha L Arabinan; Lactose; L-Lactate; Laminaribiose; Laminarin (n=30 repeat units, beta -1,3 glc); D-Malate; Maltoheptaose; Two linked disacharide pentapeptide murein units (uncrosslinked, middle of chain); Two disacharide linked murein units, pentapeptide crosslinked tetrapeptide (A2pm->D-ala) (middle of chain); Two disacharide linked murein units, pentapeptide corsslinked tripeptide (A2pm->A2pm) (middle of chain); Three linked disacharide pentapeptide murein units (uncrosslinked, middle of chain); Three disacharide linked murein units (pentapeptide crosslinked tetrapeptide (A2pm->D-ala) tetrapeptide corsslinked tetrapeptide (A2pm->D-ala)) (middle of chain); Two disacharide linked murein units, tetrapeptide corsslinked tetrapeptide (A2pm->D-ala) (middle of chain); Three disacharide linked murein units (tetrapeptide crosslinked tetrapeptide (A2pm->D-ala) & tetrapeptide corsslinked tetrapeptide (A2pm->D-ala)) (middle of chain); Two linked disacharide pentapeptide and tetrapeptide murein units (uncrosslinked, middle of chain); Two linked disacharide tetrapeptide murein units (uncrosslinked, middle of chain); Two linked disacharide tetrapeptide and tripeptide murein units (uncrosslinked, middle of chain); Two linked disacharide pentapeptide and tripeptide murein units (uncrosslinked, middle of chain); Melibiose; L-Methionine; L Methionine S oxide; Molybdate; Undecaprenyl-diphospho-N-acetylmuramoyl-(N-acetylglucosamine)-L-ala-D-glu-meso-2,6-diaminopimeloyl-D-ala-D-ala; Undecaprenyl diphosphate.
Boundary reactions, extracellular space, both ways: Nitrous oxide; NMN; Nitrite; UMP; Nitrate; Nitric oxide; Uridine; Undecaprenyl diphosphate galactose-rhamnose-mannose-abequose-acetyl; Octanoate (n-C8:0); Phthiocerol dimycocerosate A (Mtb); (R)-Pantothenate; Propionate (n-C3:0); L-Prolinylglycine; D-O-Phosphoserine; Putrescine; Pyridoxine; Pyruvate; Sulfate; L-Valine; Spermidine; D-Ribose; D-Sorbitol; Sulfur; Sucrose; L-tartrate; Thiamin; Thymidine; Trimethylamine; Trimethylamine N-oxide; Trehalose; Tetradecenoate (n-C14:1); Undecaprenyl phosphate; Uracil; Xylan (12 backbone units, 3 glcur side chain); Xylan (4 backbone units, 1 glcur side chain); Xylan (8 backbone units, 2 glcur side chain); D-Xylose.
Boundary reactions, cytosol, leaves the system: Bis-molybdopterin guanine dinucleotide; (2R,4S)-2-methyl-2,3,3,4-tetrahydroxytetrahydrofuran.